Heme O biosynthesis in Marinobacter oulmenensis

Class: Porphyrin-containing compound metabolism. Proteins placed by automatic annotation (unreviewed entries).

Sub-pathway: heme O from protoheme
Step 1 of 1: heme o synthase (EC 2.5.1.141). Genes: cyoE (HNR38_002311, A0A840ULU6)
  heme b + (2E,6E)-farnesyl diphosphate + H2O = Fe(II)-heme o + diphosphate [RHEA:28070]
